Organism: Arabidopsis thaliana
Source: MapMan bin assignment (PLAZA 5.0)

Genes assigned to this bin (1):
- AT1G51610 (Cation efflux family protein)

MapMan bin: Solute transport > carrier-mediated transport > CDF superfamily > CDF family > metal cation transporter
Identifier: 24.2.9.2.4
Parent bin: Solute transport > carrier-mediated transport > CDF superfamily > CDF family
